KBase model GCF_000764555.1: Fatty acid biosynthesis
Organism: Candidatus Francisella endociliophora
28 reactions and 9 genes.
The model file names no subsystems; reactions are grouped by the subsystem or pathway that their identifiers have in BiGG, VMH, KEGG or MetaCyc, so a group may be only a fragment of its pathway.

1. biotin-carboxyl-carrier-protein:carbon-dioxide ligase (ADP-forming) (rxn06672_c0), EC 6.3.4.14
   ATP + H2CO3 + Holo-[carboxylase] <=> ADP + Phosphate + H+ + Carboxybiotin-carboxyl-carrier protein  (cytosol)
   Genes: QI37_RS03710 and QI37_RS03715

2. Dodecanoyl-[acyl-carrier protein]:malonyl-CoA C-acyltransferase(decarboxylating, oxoacyl- and enoyl-reducing) (rxn05324_c0), EC 1.3.1.9, 2.3.1.86
   NADH + 2 H+ + (2E)-Dodecenoyl-[acp] => NAD + Dodecanoyl-ACP  (cytosol)
   Genes: QI37_RS02685

3. dodecanoyl-[acyl-carrier-protein]:malonyl-[acyl-carrier-protein] C-acyltransferase (decarboxylating) (rxn05345_c0), EC 2.3.1.179, 2.3.1.180, 2.3.1.41
   Dodecanoyl-ACP + Malonyl-acyl-carrierprotein- => CO2 + 3-oxotetradecanoyl-acp + ACP  (cytosol)
   Genes: QI37_RS08890 and QI37_RS08910

4. (3R)-3-Hydroxytetradecanoyl-[acyl-carrier-protein]:NADP+ oxidoreductase (rxn05342_c0), EC 1.1.1.100, 2.3.1.85, 2.3.1.86
   NADP + HMA <=> NADPH + 3-oxotetradecanoyl-acp  (cytosol)
   Genes: QI37_RS08900

5. [Acyl-carrier-protein] acetyltransferase (rxn05458_c0)
   CoA + H+ + hexadecanoyl-acp <=> Palmitoyl-CoA + ACP  (cytosol)
   Genes: QI37_RS08905

6. Malonyl-CoA:[acyl-carrier-protein] S-malonyltransferase (rxn05465_c0), EC 2.3.1.39, 2.3.1.85, 2.3.1.86
   H+ + Malonyl-CoA + ACP <=> CoA + Malonyl-acyl-carrierprotein-  (cytosol)
   Genes: QI37_RS08905

7. butyryl-[acyl-carrier protein]:malonyl-[acyl-carrier-protein] C-acyltransferase (decarboxylating) (rxn05346_c0), EC 2.3.1.179, 2.3.1.180, 2.3.1.41
   Butyryl-ACP + Malonyl-acyl-carrierprotein- => CO2 + 3-Oxohexanoyl-[acp] + ACP  (cytosol)
   Genes: QI37_RS08890 and QI37_RS08910

8. (3R)-3-Hydroxyhexanoyl-[acyl-carrier-protein]:NADP+ oxidoreductase (rxn05337_c0), EC 1.1.1.100, 2.3.1.85, 2.3.1.86
   NADP + D-3-Hydroxyhexanoyl-[acp] <=> NADPH + 3-Oxohexanoyl-[acp]  (cytosol)
   Genes: QI37_RS08900

9. acetyl-CoA:[acyl-carrier-protein] S-acetyltransferase (rxn05349_c0), EC 2.3.1.179, 2.3.1.180, 2.3.1.38
   Acetyl-CoA + ACP <=> CoA + Acetyl-ACP  (cytosol)
   Genes: QI37_RS08890 and QI37_RS08910

10. Acyl-[acyl-carrier-protein]:malonyl-[acyl-carrier-protein] C-acyltransferase (decarboxylating) (rxn05347_c0), EC 2.3.1.179, 2.3.1.180, 2.3.1.41
   Malonyl-acyl-carrierprotein- + Acetyl-ACP => CO2 + Acetoacetyl-ACP + ACP  (cytosol)
   Genes: QI37_RS08890 and QI37_RS08910

11. (3R)-3-Hydroxybutanoyl-[acyl-carrier protein]:NADP+ oxidoreductase (rxn05339_c0), EC 1.1.1.100, 2.3.1.85, 2.3.1.86
   NADP + (R)-3-Hydroxybutanoyl-[acyl-carrier protein] <=> NADPH + Acetoacetyl-ACP  (cytosol)
   Genes: QI37_RS08900

12. hexanoyl-[acyl-carrier protein]:malonyl-[acyl-carrier-protein] C-acyltransferase (decarboxylating) (rxn05350_c0), EC 2.3.1.179, 2.3.1.180, 2.3.1.41
   H+ + Hexanoyl-ACP + Malonyl-acyl-carrierprotein- => CO2 + 3-oxooctanoyl-acp + ACP  (cytosol)
   Genes: QI37_RS08890 and QI37_RS08910

13. (3R)-3-Hydroxyoctanoyl-[acyl-carrier-protein]:NADP+ oxidoreductase (rxn05341_c0), EC 1.1.1.100, 2.3.1.85, 2.3.1.86
   NADP + (R)-3-Hydroxyoctanoyl-[acyl-carrier protein] <=> NADPH + H+ + 3-oxooctanoyl-acp  (cytosol)
   Genes: QI37_RS08900

14. Decanoyl-[acyl-carrier protein]:malonyl-[acyl-carrier-protein] C-acyltransferase (decarboxylating) (rxn05348_c0), EC 2.3.1.179, 2.3.1.180, 2.3.1.41
   Decanoyl-ACP + Malonyl-acyl-carrierprotein- => CO2 + 3-oxododecanoyl-acp + ACP  (cytosol)
   Genes: QI37_RS08890 and QI37_RS08910

15. (3R)-3-Hydroxydodecanoyl-[acyl-carrier-protein]:NADP+ oxidoreductase (rxn05340_c0), EC 1.1.1.100, 2.3.1.85, 2.3.1.86
   NADP + D-3-Hydroxydodecanoyl-[acp] <=> NADPH + 3-oxododecanoyl-acp  (cytosol)
   Genes: QI37_RS08900

16. Tetradecanoyl-[acyl-carrier protein]:malonyl-[acyl-carrier-protein] C-acyltransferase (decarboxylating) (rxn05344_c0), EC 2.3.1.179, 2.3.1.180, 2.3.1.41
   Myristoyl-ACP + Malonyl-acyl-carrierprotein- => CO2 + 3-oxohexadecanoyl-acp + ACP  (cytosol)
   Genes: QI37_RS08890 and QI37_RS08910

17. (3R)-3-Hydroxypalmitoyl-[acyl-carrier-protein]:NADP+ oxidoreductase (rxn05336_c0), EC 1.1.1.100, 2.3.1.85, 2.3.1.86
   NADP + R-3-hydroxypalmitoyl-acyl-carrierprotein- <=> NADPH + 3-oxohexadecanoyl-acp  (cytosol)
   Genes: QI37_RS08900

18. Octanoyl-[acyl-carrier protein]:malonyl-[acyl-carrier-protein] C-acyltransferase (decarboxylating) (rxn05343_c0), EC 2.3.1.179, 2.3.1.180, 2.3.1.41
   Octanoyl-ACP + Malonyl-acyl-carrierprotein- => CO2 + 3-oxodecanoyl-acp + ACP  (cytosol)
   Genes: QI37_RS08890 and QI37_RS08910

19. (3R)-3-Hydroxydecanoyl-[acyl-carrier-protein]:NADP+ oxidoreductase (rxn05338_c0), EC 1.1.1.100, 2.3.1.85, 2.3.1.86
   NADP + (R)-3-Hydroxydecanoyl-[acyl-carrier protein] <=> NADPH + H+ + 3-oxodecanoyl-acp  (cytosol)
   Genes: QI37_RS08900

20. Decanoyl-[acyl-carrier protein]:malonyl-CoA C-acyltransferase(decarboxylating, oxoacyl- and enoyl-reducing) (rxn05327_c0), EC 1.3.1.9, 2.3.1.86
   NADH + 2 H+ + (2E)-Decenoyl-[acp] => NAD + Decanoyl-ACP  (cytosol)
   Genes: QI37_RS02685

21. Butyryl-[acyl-carrier protein]:malonyl-CoA C-acyltransferase(decarboxylating, oxoacyl- and enoyl-reducing) (rxn05322_c0), EC 1.3.1.9, 2.3.1.86
   NADH + 2 H+ + But-2-enoyl-[acyl-carrier protein] => NAD + Butyryl-ACP  (cytosol)
   Genes: QI37_RS02685

22. rxn07579 (rxn07579_c0), EC 1.3.1.-, 1.3.1.9
   NADH + H+ + (2E)-Octadecenoyl-[acp] <=> NAD + Stearoyl-[acyl-carrier protein]  (cytosol)
   Genes: QI37_RS02685

23. fatty-acid--CoA ligase (hexadecenoate), peroxisomal (rxn09450_c0)
   ATP + CoA + hexadecenoate => PPi + AMP + Hexadecenoyl-CoA  (cytosol)
   Genes: QI37_RS08465 and QI37_RS02995

24. Octanoyl-[acyl-carrier protein]:malonyl-CoA C-acyltransferase(decarboxylating, oxoacyl- and enoyl-reducing) (rxn05325_c0), EC 1.3.1.9, 2.3.1.86
   NADH + H+ + (2E)-Octenoyl-[acp] => NAD + Octanoyl-ACP  (cytosol)
   Genes: QI37_RS02685

25. Palmitate:CoA ligase (AMP-forming) (rxn00947_c0), EC 6.2.1.3
   ATP + CoA + Palmitate => PPi + AMP + H+ + Palmitoyl-CoA  (cytosol)
   Genes: QI37_RS08465 and QI37_RS02995

26. Hexadecanoyl-[acyl-carrier protein]:malonyl-CoA C-acyltransferase(decarboxylating, oxoacyl- and enoyl-reducing) (rxn05328_c0), EC 1.3.1.9, 2.3.1.86
   NADH + H+ + (2E)-Hexadecenoyl-[acp] => NAD + hexadecanoyl-acp  (cytosol)
   Genes: QI37_RS02685

27. Tetradecanoyl-[acyl-carrier protein]:malonyl-CoA C-acyltransferase(decarboxylating, oxoacyl- and enoyl-reducing) (rxn05323_c0), EC 1.3.1.9, 2.3.1.86
   NADH + 2 H+ + (2E)-Tetradecenoyl-[acp] => NAD + Myristoyl-ACP  (cytosol)
   Genes: QI37_RS02685

28. Hexanoyl-[acyl-carrier protein]:malonyl-CoA C-acyltransferase(decarboxylating, oxoacyl- and enoyl-reducing) (rxn05326_c0), EC 1.3.1.9, 2.3.1.86
   NADH + H+ + (2E)-Hexenoyl-[acp] => NAD + Hexanoyl-ACP  (cytosol)
   Genes: QI37_RS02685

Genes: QI37_RS08890, QI37_RS08910, QI37_RS03710, QI37_RS03715, QI37_RS02685, QI37_RS08905, QI37_RS08900, QI37_RS08465, QI37_RS02995